Methane metabolism in unclassified Lachnospiraceae (metagenomic species pangenome msp_1402)
Subsystem of Gut microbiome atlas model msp_1402, a genome-scale metabolic model of unclassified Lachnospiraceae (metagenomic species pangenome msp_1402). It holds 9 reactions.
The model file names no subsystems; reactions are grouped by the subsystem or pathway that their identifiers have in BiGG, VMH, KEGG or MetaCyc, so a group may be only a fragment of its pathway.

reaction | equation | compartment | EC | gene rule | PMID
rxn03644 | D-arabino-6-Phospho-hex-3-ulose ⇌ D-fructose-6-phosphate | cytosol | 5.-.-.- | - | -
rxn00545: ATP:D-fructose-6-phosphate 1-phosphotransferase | ATP + D-fructose-6-phosphate → ADP + D-fructose-1,6-bisphosphate | cytosol | 2.7.1.11 | - | -
rxn00549: D-Fructose-1,6-bisphosphate 1-phosphohydrolase | H2O + D-fructose-1,6-bisphosphate → Phosphate + H+ + D-fructose-6-phosphate | cytosol | 3.1.3.11 | - | -
rxn00786: D-Fructose-1,6-bisphosphate D-glyceraldehyde-3-phosphate-lyase | D-fructose-1,6-bisphosphate ⇌ Glycerone-phosphate + Glyceraldehyde3-phosphate | cytosol | 4.1.2.13 | - | -
rxn04036: (R)-2-phospho-3-sulfolactate phosphohydrolase | H2O + (2R)-Phosphosulfolactate → Phosphate + H+ + (2R)-3-Sulfolactate | cytosol | 3.1.3.71 | - | -
rxn06299: Hydrogen:(acceptor) oxidoreductase | Coenzyme F420 + H2 → Reduced coenzyme F420 | cytosol | 1.12.98.1 | - | -
rxn07849 | H2O + Formylmethanofuran ⇌ Formate + Methanofuran | cytosol | 1.2.99.5 | - | -
rxn11858 | H2O + Acetyl-CoA + 2-Oxoadipate → CoA + H+ + (R)-(homo)2citrate | cytosol | 4.1.3.- | - | -
rxn11859 | H2O + Acetyl-CoA + 2-Oxopimelate → CoA + H+ + (R)-(homo)3citrate | cytosol | 4.1.3.- | - | -